Pantothenate and CoA biosynthesis in Nocardia exalbida NBRC 100660
Subsystem of 1206729.4 (emmamglass/ProbioticsAndWomensHealth), a genome-scale metabolic model of Nocardia exalbida NBRC 100660. It holds 14 reactions and 22 genes.
The model file names no subsystems; reactions are grouped by the subsystem or pathway that their identifiers have in BiGG, VMH, KEGG or MetaCyc, so a group may be only a fragment of its pathway.
Identifiers like nbr:O3I_031910 are KEGG genes, often of other species, which seem to stand in for this genome's matching genes.

- 2 Pyruvate + H+ → ALCTT + CO2 in the cytosol. Acetolactate Synthase (EC 2.2.1.6), encoded by nbr:O3I_031910 or nfa:NFA_42320 or fre:Franean1_3698 or nbr:O3I_041035.
- NADPH + H+ + ALCTT ⇌ 2,3-Dihydroxy-isovalerate + NADP in the cytosol. 2,3-Dihydroxy-3-Methylbutanoate:Nadp+ Oxidoreductase (Isomerizing) (EC 1.1.1.86), encoded by ncy:NOCYR_3964.
- 2,3-Dihydroxy-isovalerate → H2O + 3-Methyl-2-oxobutanoate in the cytosol. 2,3-Dihydroxy-3-methylbutanoate hydro-lyase (EC 4.2.1.9), encoded by noz:DMB37_34700 or noz:DMB37_10795.
- H2O + 3-Methyl-2-oxobutanoate + 5-10-Methylenetetrahydrofolate ⇌ Tetrahydrofolate + 2-Dehydropantoate in the cytosol. 3-CH3-2-OXOBUTANOATE-OH-CH3-XFER-RXN (EC 2.1.2.11), encoded by nad:NCTC11293_02612.
- Pantoate + NADP ⇌ 2-Dehydropantoate + NADPH + H+ in the cytosol. (R)-Pantoate:NADP+ 2-oxidoreductase (EC 1.1.1.169), encoded by mnv:MNVI_36400 or sdz:Asd1617_00381 or nbr:O3I_026770.
- Pantetheine + ATP ⇌ Phosphopantetheine + ADP + H+ in the cytosol. ATP:pantothenate 4'-phosphotransferase (EC 2.7.1.33, 2.7.1.34), encoded by nah:F5544_02295 or cms:CMS2660 or noz:DMB37_14995.
- Phosphopantetheine + ATP → Dephospho-CoA + PPi in the cytosol. Pantetheine-Phosphate Adenylyltransferase (EC 2.7.7.3), encoded by nsl:BOX37_21795.
- ATP + Dephospho-CoA → ADP + CoA + H+ in the cytosol. Dephospho-Coa Kinase (EC 2.7.1.24), encoded by pmad:BAY61_21640 or noz:DMB37_33160.
- N-Pantothenoylcysteine + ATP ⇌ (R)-4'-Phosphopantothenoyl-L-cysteine + ADP + H+ in the cytosol. ATP:pantothenate 4'-phosphotransferase (EC 2.7.1.33), encoded by nah:F5544_02295 or cms:CMS2660 or noz:DMB37_14995.
- (R)-4'-Phosphopantothenoyl-L-cysteine + H+ → CO2 + Phosphopantetheine in the cytosol. N-[(R)-4'-Phosphopantothenoyl]-L-cysteine carboxy-lyase (EC 4.1.1.36), encoded by nfa:NFA_36140.
- apo-ACP + CoA ⇌ Adenosine 3-5-bisphosphate + ACP in the cytosol. CoA:apo-[acyl-carrier-protein] pantetheinephosphotransferase (EC 2.7.8.-, 2.7.8.7), encoded by nfa:NFA_12580 or acad:UA74_21000 or ahm:TL08_17625 or ahg:AHOG_18560.
- H2O [cytosol] + ATP [cytosol] + PAN [extracellular] → ADP [cytosol] + Phosphate [cytosol] + H+ [cytosol] + PAN [cytosol]. ATP:pantothenate 4-phosphotransferase, no gene assigned.
- PAN + ATP ⇌ 4-phosphopantothenate + ADP + H+ in the cytosol. ATP:pantothenate 4'-phosphotransferase (EC 2.7.1.33), encoded by nah:F5544_02295 or cms:CMS2660 or noz:DMB37_14995.
- 4-phosphopantothenate + CTP + L-Cysteine → PPi + CMP + 2 H+ + (R)-4'-Phosphopantothenoyl-L-cysteine in the cytosol. (R)-4'-Phosphopantothenate:L-Cysteine Ligase (EC 6.3.2.5), encoded by nfa:NFA_36140.